# Exopolysaccharide biosynthesis - Sphingomonas radiodurans
KEGG pathway srad00543
Organism: Sphingomonas radiodurans (Prokaryotes > Bacteria > Alphaproteobacteria > Sphingomonas)
The steps and any description are KEGG's general ones. This genome's genes are matched to them by orthology.
Class: Metabolism > Glycan biosynthesis and metabolism

Extracellular polysaccharides or exopolysaccharides (EPS) are diverse macromolecules synthesized by microorganisms and secreted into the surrounding environment. Major parts of biofilms for bacterial communities are formed by exopolysaccharides, such as colonic acid, alginate, Psl polysaccharide, poly-N-acetyl-glucosamine and vibrio polysaccharide. Other examples of EPSs include amylovoran and stewartan in plant-pathogenic bacteria, as well as industrially used xanthan.

Genes
* LLW23_07370: WcaI family glycosyltransferase [K03208]
* LLW23_07400: putative colanic acid biosynthesis acetyltransferase [K03818; EC 2.3.1.-]
* LLW23_01720: serine acetyltransferase [K00640; EC 2.3.1.30]
* LLW23_02985: sugar transferase [K16566]
* LLW23_08340: sugar transferase [K16566]
